Organism: Panicum hallii
Source: MapMan bin assignment (PLAZA 5.0)

Genes assigned to this bin (6):
Pahal.1G028800, Pahal.5G537300, Pahal.7G204500, Pahal.9G618000, Pahal.2G356900, Pahal.3G069100

MapMan bin: RNA biosynthesis > transcriptional regulation > NIN-like  transcription factor superfamily > transcription factor (NLP)
Identifier: 15.5.6.2
Parent bin: RNA biosynthesis > transcriptional regulation > NIN-like  transcription factor superfamily
